Adenosylcobalamin biosynthesis in Pseudoruegeria aquimaris

Class: Cofactor biosynthesis. Proteins placed by automatic annotation (unreviewed entries).

Sub-pathway: cob(II)yrinate a,c-diamide from precorrin-2 (aerobic route)
Step 9 of 10: hydrogenobyrinic acid a,c-diamide synthase (glutamine-hydrolyzing) (EC 6.3.5.9). Genes: cobB_1 (PSA7680_00085, A0A1Y5R7H9)
  hydrogenobyrinate + 2 L-glutamine + 2 ATP + 2 H2O = hydrogenobyrinate a,c-diamide + 2 L-glutamate + 2 ADP + 2 phosphate + 2 H(+) [RHEA:12544]

Sub-pathway: cob(II)yrinate a,c-diamide from sirohydrochlorin (anaerobic route)
Step 6 of 10: cobalt-precorrin-5B (C(1))-methyltransferase (EC 2.1.1.195). Genes: cbiD (PSA7680_00083, A0A1Y5R7E9)
  Co-precorrin-5B + S-adenosyl-L-methionine = Co-precorrin-6A + S-adenosyl-L-homocysteine [RHEA:26285]

Sub-pathway: adenosylcobalamin from cob(II)yrinate a,c-diamide
Step 2 of 7: corrinoid adenosyltransferase (EC 2.5.1.17). Genes: cobO (PSA7680_01397, A0A1Y5S0F6)
  2 cob(II)yrinate a,c diamide + reduced [electron-transfer flavoprotein] + 2 ATP = 2 adenosylcob(III)yrinate a,c-diamide + 2 triphosphate + oxidized [electron-transfer flavoprotein] + 3 H(+) [RHEA:11528]
  2 cob(II)alamin + reduced [electron-transfer flavoprotein] + 2 ATP = 2 adenosylcob(III)alamin + 2 triphosphate + oxidized [electron-transfer flavoprotein] + 3 H(+) [RHEA:28671]
Step 2 of 7: corrinoid adenosyltransferase (EC 2.5.1.17). Genes: PSA7680_03156 (A0A1Y5TBB7)
  2 cob(II)alamin + reduced [electron-transfer flavoprotein] + 2 ATP = 2 adenosylcob(III)alamin + 2 triphosphate + oxidized [electron-transfer flavoprotein] + 3 H(+) [RHEA:28671]
  2 cob(II)yrinate a,c diamide + reduced [electron-transfer flavoprotein] + 2 ATP = 2 adenosylcob(III)yrinate a,c-diamide + 2 triphosphate + oxidized [electron-transfer flavoprotein] + 3 H(+) [RHEA:11528]
Step 5 of 7: adenosylcobinamide-phosphate guanylyltransferase (EC 2.7.7.62); adenosylcobinamide kinase (EC 2.7.1.156). Genes: cobP (PSA7680_02327, A0A1Y5SUJ2)
  adenosylcob(III)inamide phosphate + GTP + H(+) = adenosylcob(III)inamide-GDP + diphosphate [RHEA:22712]
  adenosylcob(III)inamide + GTP = adenosylcob(III)inamide phosphate + GDP + H(+) [RHEA:15765]
  adenosylcob(III)inamide + ATP = adenosylcob(III)inamide phosphate + ADP + H(+) [RHEA:15769]
Step 7 of 7: adenosylcobinamide-GDP ribazoletransferase (EC 2.7.8.26). Genes: cobS_2 (PSA7680_01187, A0A1Y5RZZ7)
  alpha-ribazole 5'-phosphate + adenosylcob(III)inamide-GDP = adenosylcob(III)alamin 5'-phosphate + GMP + H(+) [RHEA:23560]
  alpha-ribazole + adenosylcob(III)inamide-GDP = adenosylcob(III)alamin + GMP + H(+) [RHEA:16049]

Not placed at a step:
Other members. Genes: cobK (PSA7680_00082, A0A1Y5R8I7), cobL (PSA7680_01418, A0A1Y5S0N3), cobH (PSA7680_01417, A0A1Y5S0Q2), cobM (PSA7680_01421, A0A1Y5S0Q7), cobD (PSA7680_01410, A0A1Y5S1H3), cobI (PSA7680_01419, A0A1Y5S1K6), cobJ (PSA7680_01420, A0A1Y5S2X7), cobQ (PSA7680_03012, A0A1Y5TA94)
